Organism: Mycobacterium heidelbergense. Proteins placed by automatic annotation (unreviewed entries).

Sub-pathway: L-histidine from 5-phospho-alpha-D-ribose 1-diphosphate
Step 1 of 9: ATP phosphoribosyltransferase (EC 2.4.2.17). Genes: hisG (BST25_02680, A0A1X0DU40)
  1-(5-phospho-beta-D-ribosyl)-ATP + diphosphate = 5-phospho-alpha-D-ribose 1-diphosphate + ATP [RHEA:18473]
Step 2 of 9: phosphoribosyl-ATP diphosphatase (EC 3.6.1.31). Genes: hisE (BST25_02675, A0A1X0DVV9)
  1-(5-phospho-beta-D-ribosyl)-ATP + H2O = 1-(5-phospho-beta-D-ribosyl)-5'-AMP + diphosphate + H(+) [RHEA:22828]
Step 3 of 9: phosphoribosyl-AMP cyclohydrolase (EC 3.5.4.19); phosphoribosyl-ATP diphosphatase (EC 3.6.1.31). Genes: hisI (BST25_14900, A0A1X0DJB4)
  1-(5-phospho-beta-D-ribosyl)-5'-AMP + H2O = 1-(5-phospho-beta-D-ribosyl)-5-[(5-phospho-beta-D-ribosylamino)methylideneamino]imidazole-4-carboxamide [RHEA:20049]
  1-(5-phospho-beta-D-ribosyl)-ATP + H2O = 1-(5-phospho-beta-D-ribosyl)-5'-AMP + diphosphate + H(+) [RHEA:22828]
Step 4 of 9: 1-(5-phosphoribosyl)-5-[(5-phosphoribosylamino)methylideneamino]imidazole-4-carboxamide isomerase (EC 5.3.1.16); phosphoribosylanthranilate isomerase (EC 5.3.1.24). Genes: priA (BST25_14915, A0A1X0DJ85)
  1-(5-phospho-beta-D-ribosyl)-5-[(5-phospho-beta-D-ribosylamino)methylideneamino]imidazole-4-carboxamide = 5-[(5-phospho-1-deoxy-D-ribulos-1-ylimino)methylamino]-1-(5-phospho-beta-D-ribosyl)imidazole-4-carboxamide [RHEA:15469]
  N-(5-phospho-beta-D-ribosyl)anthranilate = 1-(2-carboxyphenylamino)-1-deoxy-D-ribulose 5-phosphate [RHEA:21540]
Step 5 of 9: imidazole glycerol-phosphate synthase (EC 4.3.2.10). Genes: hisF (BST25_14905, A0A1X0DK73)
  5-[(5-phospho-1-deoxy-D-ribulos-1-ylimino)methylamino]-1-(5-phospho-beta-D-ribosyl)imidazole-4-carboxamide + L-glutamine = D-erythro-1-(imidazol-4-yl)glycerol 3-phosphate + 5-amino-1-(5-phospho-beta-D-ribosyl)imidazole-4-carboxamide + L-glutamate + H(+) [RHEA:24793]
Step 5 of 9: imidazole glycerol-phosphate synthase (EC 4.3.2.10); glutaminase (EC 3.5.1.2). Genes: hisH (BST25_14920, A0A1X0DIM3)
  5-[(5-phospho-1-deoxy-D-ribulos-1-ylimino)methylamino]-1-(5-phospho-beta-D-ribosyl)imidazole-4-carboxamide + L-glutamine = D-erythro-1-(imidazol-4-yl)glycerol 3-phosphate + 5-amino-1-(5-phospho-beta-D-ribosyl)imidazole-4-carboxamide + L-glutamate + H(+) [RHEA:24793]
  L-glutamine + H2O = L-glutamate + NH4(+) [RHEA:15889]
Step 6 of 9: imidazoleglycerol-phosphate dehydratase (EC 4.2.1.19). Genes: hisB (BST25_14925, A0A1X0DIM6)
  D-erythro-1-(imidazol-4-yl)glycerol 3-phosphate = 3-(imidazol-4-yl)-2-oxopropyl phosphate + H2O [RHEA:11040]
Step 7 of 9: histidinol-phosphate transaminase (EC 2.6.1.9). Genes: hisC (BST25_14930, A0A1X0DIS4)
  L-histidinol phosphate + 2-oxoglutarate = 3-(imidazol-4-yl)-2-oxopropyl phosphate + L-glutamate [RHEA:23744]
Step 8 of 9: histidinol-phosphatase (EC 3.1.3.15). Genes: BST25_10225 (A0A1X0DPS0)
  L-histidinol phosphate + H2O = L-histidinol + phosphate [RHEA:14465]
Step 9 of 9: histidinol dehydrogenase (EC 1.1.1.23). Genes: hisD (BST25_14935, A0A1X0DIL7)
  L-histidinol + 2 NAD(+) + H2O = L-histidine + 2 NADH + 3 H(+) [RHEA:20641]

Pathway: L-histidine biosynthesis (amino-acid biosynthesis) in Mycobacterium heidelbergense.
